Protoporphyrin-IX biosynthesis in Pseudomonas knackmussii B13

Class: Porphyrin-containing compound metabolism. Proteins placed by automatic annotation (unreviewed entries).

Sub-pathway: 5-aminolevulinate from L-glutamyl-tRNA(Glu)
Step 1 of 2: glutamyl-tRNA reductase (EC 1.2.1.70). Genes: hemA (PKB_0860, A0A024HBJ2)
  (S)-4-amino-5-oxopentanoate + tRNA(Glu) + NADP(+) = L-glutamyl-tRNA(Glu) + NADPH + H(+) [RHEA:12344]
Step 2 of 2: glutamate-1-semialdehyde 2,1-aminomutase (EC 5.4.3.8). Genes: hemL (PKB_0735, A0A024HCC3)
  (S)-4-amino-5-oxopentanoate = 5-aminolevulinate [RHEA:14265]

Sub-pathway: coproporphyrinogen-III from 5-aminolevulinate
Step 1 of 4: porphobilinogen synthase (EC 4.2.1.24). Genes: hemB (PKB_0323, A0A024HA43)
  2 5-aminolevulinate = porphobilinogen + 2 H2O + H(+) [RHEA:24064]
Step 2 of 4: hydroxymethylbilane synthase (EC 2.5.1.61). Genes: hemC (PKB_0305, A0A024HB28)
  4 porphobilinogen + H2O = hydroxymethylbilane + 4 NH4(+) [RHEA:13185]
Step 3 of 4: uroporphyrinogen-III synthase (EC 4.2.1.75). Genes: hemD (PKB_0306, A0A024HAR8)
  hydroxymethylbilane = uroporphyrinogen III + H2O [RHEA:18965]
Step 4 of 4: uroporphyrinogen decarboxylase (EC 4.1.1.37). Genes: hemE (PKB_5341, A0A024HQD4)
  uroporphyrinogen III + 4 H(+) = coproporphyrinogen III + 4 CO2 [RHEA:19865]

Sub-pathway: protoporphyrinogen-IX from coproporphyrinogen-III (AdoMet route)
Step 1 of 1: coproporphyrinogen dehydrogenase (EC 1.3.98.3). Genes: hemN (PKB_2143, A0A024HEK5)
  coproporphyrinogen III + 2 S-adenosyl-L-methionine = protoporphyrinogen IX + 2 5'-deoxyadenosine + 2 L-methionine + 2 CO2 [RHEA:15425]

Sub-pathway: protoporphyrinogen-IX from coproporphyrinogen-III (O2 route)
Step 1 of 1: coproporphyrinogen oxidase (EC 1.3.3.3). Genes: hemF (PKB_0024, A0A024HA66)
  coproporphyrinogen III + O2 + 2 H(+) = protoporphyrinogen IX + 2 CO2 + 2 H2O [RHEA:18257]

Sub-pathway: protoporphyrin-IX from protoporphyrinogen-IX
Step 1 of 1. Genes: PKB_4770 (A0A024HM40)
  protoporphyrinogen IX + 3 A = protoporphyrin IX + 3 AH2 [RHEA:62000]
